Valine, leucine, and isoleucine metabolism in Extibacter muris DSM 28560
Subsystem of AGORA2 Extibacter muris DSM 28560, a genome-scale metabolic model of Extibacter muris DSM 28560, version 2.01. It holds 19 reactions and 12 genes.

- (R)-2,3-Dihydroxy-3-methylpentanoate + Nicotinamide adenine dinucleotide phosphate <=> (R)-3-Hydroxy-3-methyl-2-oxopentanoate + proton + Nicotinamide adenine dinucleotide phosphate - reduced in the cytosol. (R)-2,3-Dihydroxy-3-methylpentanoate:NADP+ oxidoreductase (EC 1.1.1.86), encoded by Extibacter_muris_DSM_28560__.RAST.CDS.1904.
- (S)-2-Aceto-2-hydroxybutanoate <=> (R)-3-Hydroxy-3-methyl-2-oxopentanoate in the cytosol. (S)-2-Aceto-2-hydroxybutanoate isomerase (EC 1.1.1.86, 5.4.99.3), encoded by Extibacter_muris_DSM_28560__.RAST.CDS.1904.
- (R)-2,3-Dihydroxy-3-methylbutanoate => 3-methyl-2-oxobutanoate + Water in the cytosol. dihydroxy-acid dehydratase (2,3-dihydroxy-3-methylbutanoate) (EC 4.2.1.9), encoded by Extibacter_muris_DSM_28560__.RAST.CDS.1797 or Extibacter_muris_DSM_28560__.RAST.CDS.1765.
- 3-Carboxy-3-hydroxy-4-methylpentanoate + Coenzyme A + proton <=> 3-methyl-2-oxobutanoate + Acetyl-CoA + Water in the cytosol. 3-methyl-2-oxobutanoate synthase (EC 2.3.3.13, 4.1.3.12), encoded by Extibacter_muris_DSM_28560__.RAST.CDS.2766.
- 2-Oxoglutarate + L-valine <=> 3-methyl-2-oxobutanoate + L-glutamate in the cytosol. Valine Transaminase (EC 2.6.1.42, 2.6.1.6), encoded by Extibacter_muris_DSM_28560__.RAST.CDS.1234.
- 2-Oxoglutarate + L-isoleucine <=> 3-methyl-2-oxopentanoate + L-glutamate in the cytosol. Isoleucine Transaminase (EC 2.6.1.42), encoded by Extibacter_muris_DSM_28560__.RAST.CDS.1234.
- 3-methyl-2-oxopentanoate + Coenzyme A + Nicotinamide adenine dinucleotide => 2-methylbutanoyl-CoA(4-) + Carbon dioxide + Nicotinamide adenine dinucleotide - reduced in the cytosol. 2-oxoisovalerate dehydrogenase (acylating; 3-methyl-2-oxopentanoate) (EC 1.2.1.25), no gene assigned.
- 2-Oxoglutarate + L-leucine <=> 4-methyl-2-oxopentanoate + L-glutamate in the cytosol. Leucine Transaminase (EC 2.6.1.42, 2.6.1.6, 2.6.1.67), encoded by Extibacter_muris_DSM_28560__.RAST.CDS.1234.
- 4-methyl-2-oxopentanoate + Coenzyme A + Nicotinamide adenine dinucleotide <=> Carbon dioxide + Isovaleryl-CoA + Nicotinamide adenine dinucleotide - reduced in the cytosol. 2-oxoisovalerate dehydrogenase (acylating; 4-methyl-2-oxopentaoate) (EC 1.2.1.25), no gene assigned.
- (R)-2,3-Dihydroxy-3-methylpentanoate => 3-methyl-2-oxopentanoate + Water in the cytosol. Dihydroxy-acid dehydratase (2,3-dihydroxy-3-methylpentanoate) (EC 4.2.1.9), encoded by Extibacter_muris_DSM_28560__.RAST.CDS.1765 or Extibacter_muris_DSM_28560__.RAST.CDS.1797.
- 3-Carboxy-2-hydroxy-4-methylpentanoate + Nicotinamide adenine dinucleotide <=> 3-Carboxy-4-methyl-2-oxopentanoate + proton + Nicotinamide adenine dinucleotide - reduced in the cytosol. 3-isopropylmalate dehydrogenase (EC 1.1.1.85), encoded by Extibacter_muris_DSM_28560__.RAST.CDS.1796.
- 3-Carboxy-2-hydroxy-4-methylpentanoate <=> 2-Isopropylmaleate + Water in the cytosol. 3-isopropylmalate dehydratase (EC 4.2.1.33), encoded by Extibacter_muris_DSM_28560__.RAST.CDS.3986 or Extibacter_muris_DSM_28560__.RAST.CDS.3985 or (Extibacter_muris_DSM_28560__.RAST.CDS.3986 and Extibacter_muris_DSM_28560__.RAST.CDS.3985).
- 2-Isopropylmaleate + Water <=> 3-Carboxy-3-hydroxy-4-methylpentanoate in the cytosol. 2-isopropylmalate hydratase (EC 4.2.1.33), encoded by Extibacter_muris_DSM_28560__.RAST.CDS.3986 or Extibacter_muris_DSM_28560__.RAST.CDS.3985 or (Extibacter_muris_DSM_28560__.RAST.CDS.3985 and Extibacter_muris_DSM_28560__.RAST.CDS.3986).
- (R)-2,3-Dihydroxy-3-methylbutanoate + Nicotinamide adenine dinucleotide phosphate <=> (S)-2-Acetolactate + proton + Nicotinamide adenine dinucleotide phosphate - reduced in the cytosol. ketol-acid reductoisomerase (2,3-dihydroxy-3-methylbutanoate) (EC 1.1.1.86), encoded by Extibacter_muris_DSM_28560__.RAST.CDS.1904.
- (S)-2-Acetolactate + Thiamine diphosphate <=> Hydroxy ethyl Thiamin diphosphate + Pyruvate in the cytosol. 2-Acetolactate pyruvate-lyase (carboxylating) (EC 2.2.1.6), encoded by (Extibacter_muris_DSM_28560__.RAST.CDS.1903 or Extibacter_muris_DSM_28560__.RAST.CDS.1233) and (Extibacter_muris_DSM_28560__.RAST.CDS.1232 or Extibacter_muris_DSM_28560__.RAST.CDS.1798).
- 2-Oxobutanoate + Hydroxy ethyl Thiamin diphosphate <=> (S)-2-Aceto-2-hydroxybutanoate + Thiamine diphosphate in the cytosol. (S)-2-Aceto-2-hydroxybutanoate pyruvate-lyase (carboxylating) (EC 2.2.1.6), encoded by (Extibacter_muris_DSM_28560__.RAST.CDS.1903 or Extibacter_muris_DSM_28560__.RAST.CDS.1233) and (Extibacter_muris_DSM_28560__.RAST.CDS.1232 or Extibacter_muris_DSM_28560__.RAST.CDS.1798).
- proton + Pyruvate + Thiamine diphosphate => Carbon dioxide + Hydroxy ethyl Thiamin diphosphate in the cytosol. pyruvatethiamin diphosphate acetaldehydetransferase (EC 2.2.1.6), encoded by (Extibacter_muris_DSM_28560__.RAST.CDS.1232 or Extibacter_muris_DSM_28560__.RAST.CDS.1798) and (Extibacter_muris_DSM_28560__.RAST.CDS.1903 or Extibacter_muris_DSM_28560__.RAST.CDS.1233).
- (S)-2-Acetolactate <=> 2-Oxo-3-hydroxyisovalerate in the cytosol. (S)-2-Acetolactate isomerase (EC 5.4.99.3, 1.1.1.86), encoded by Extibacter_muris_DSM_28560__.RAST.CDS.1904.
- (R)-2,3-Dihydroxy-3-methylbutanoate + Nicotinamide adenine dinucleotide phosphate <=> 2-Oxo-3-hydroxyisovalerate + proton + Nicotinamide adenine dinucleotide phosphate - reduced in the cytosol. ketol-acid reductoisomerase (2,3-dihydroxy-3-methylbutanoate) (EC 1.1.1.86), encoded by Extibacter_muris_DSM_28560__.RAST.CDS.1904.

Genes: Extibacter_muris_DSM_28560__.RAST.CDS.1904, Extibacter_muris_DSM_28560__.RAST.CDS.2766, Extibacter_muris_DSM_28560__.RAST.CDS.1903, Extibacter_muris_DSM_28560__.RAST.CDS.1233, Extibacter_muris_DSM_28560__.RAST.CDS.1232, Extibacter_muris_DSM_28560__.RAST.CDS.1798, Extibacter_muris_DSM_28560__.RAST.CDS.1797, Extibacter_muris_DSM_28560__.RAST.CDS.1765, Extibacter_muris_DSM_28560__.RAST.CDS.1234, Extibacter_muris_DSM_28560__.RAST.CDS.1796, Extibacter_muris_DSM_28560__.RAST.CDS.3986, Extibacter_muris_DSM_28560__.RAST.CDS.3985